Subunit: GART
Organism: Homo sapiens

Predicted complexes listed under this subunit:
1. PCCA, GART [hu.MAP2]
2. PFAS, GART, FASN [hu.MAP3]
3. GART, FASN, PTGR2 [hu.MAP3]
4. VWA8, FBP1, GART, PAICS [hu.MAP]
5. PFAS, GART, FASN, PTGR2 [hu.MAP3]